Fatty Acid Metabolism in Actinosynnema mirum DSM 43827
Subsystem of EMBL GEMs Actinosynnema mirum DSM 43827, a genome-scale metabolic model of Actinosynnema mirum DSM 43827. It holds 10 reactions and 5 genes.
The model file names no subsystems; reactions are grouped by the subsystem or pathway that their identifiers have in BiGG, VMH, KEGG or MetaCyc, so a group may be only a fragment of its pathway.

- ATP + 9 CoA + 7 FAD + 8 H2O + 8 NAD+ + Octadecenoate (n-C18:1) => 9 Acetyl-CoA + AMP + 7 FADH2 + 8 H+ + 8 NADH + Diphosphate in the cytosol. FAO10, encoded by WP_015800908.1 and WP_015803107.1 and WP_015803108.1 and WP_015804795.1.
- ATP + 8 CoA + 6 FAD + 7 H2O + Hexadecenoate (n-C16:1) + 7 NAD+ => 8 Acetyl-CoA + AMP + 6 FADH2 + 7 H+ + 7 NADH + Diphosphate in the cytosol. FAO11, encoded by WP_015800908.1 and WP_015803107.1 and WP_015803108.1 and WP_015804795.1.
- Dodecanoate (n-C12:0) + 3 H+ + Malonyl-CoA + 2 NADPH => CO2 + CoA + H2O + 2 NADP+ + Tetradecanoate (n-C14:0) in the cytosol. Fatty acid synthase  n C140 (EC 2.3.1.85), encoded by WP_015800168.1.
- ATP + 7 CoA + 6 FAD + 6 H2O + 6 NAD+ + Tetradecanoate (n-C14:0) => 7 Acetyl-CoA + AMP + 6 FADH2 + 6 H+ + 6 NADH + Diphosphate in the cytosol. Fatty acid oxidation (tetradecanoate), encoded by WP_015800908.1 and WP_015803107.1 and WP_015803108.1 and WP_015804795.1.
- H2O + Phosphatidyl 1D myo inositol => 1,2-Diacyl-sn-glycerol (dihexadecanoyl, n-C16:0) + H+ + 1D-myo-Inositol 1-phosphate in the cytosol. PLCD, no gene assigned.
- H2O + Phosphatidylethanolamine (dihexadecanoyl, n-C16:0) => 2-Acyl-sn-glycero-3-phosphoethanolamine (n-C16:0) + H+ + Hexadecanoate (n-C16:0) in the cytosol. PLIPA1E160 (EC 3.1.1.32), no gene assigned.
- ATP + 8 CoA + 7 FAD + 7 H2O + Hexadecanoate (n-C16:0) + 7 NAD+ => 8 Acetyl-CoA + AMP + 7 FADH2 + 7 H+ + 7 NADH + Diphosphate in the cytosol. Fatty acid oxidation (n-C16:0), encoded by WP_015800908.1 and WP_015803107.1 and WP_015803108.1 and WP_015804795.1.
- H2O + Phosphatidylethanolamine (dioctadecanoyl, n-C18:0) => 2-Acyl-sn-glycero-3-phosphoethanolamine (n-C18:0) + H+ + Octadecanoate (n-C18:0) in the cytosol. PLIPA1E180 (EC 3.1.1.32), no gene assigned.
- ATP + 9 CoA + 8 FAD + 8 H2O + 8 NAD+ + Octadecanoate (n-C18:0) => 9 Acetyl-CoA + AMP + 8 FADH2 + 8 H+ + 8 NADH + Diphosphate in the cytosol. Fatty acid oxidation (octadecanoate), encoded by WP_015800908.1 and WP_015803107.1 and WP_015803108.1 and WP_015804795.1.
- 3 H+ + Malonyl-CoA + 2 NADPH + Octadecanoate (n-C18:0) => CO2 + CoA + H2O + 2 NADP+ + Arachidic acid in the cytosol. FAS200, no gene assigned.